# Carbon fixation in photosynthetic organisms - Corynebacterium ulcerans 809
KEGG pathway cuc00710
Organism: Corynebacterium ulcerans 809 (Prokaryotes > Bacteria > Actinomycetota > Corynebacterium)
Derived from the reference map by orthology, which does not show that the pathway is active here.
Class: Metabolism > Energy metabolism

CAM (Crassulacean acid metabolism), dark (module M00168, complete in this genome)
Step 1: Phosphoenolpyruvate + CO2 => Oxaloacetate. Orthophosphate + Oxaloacetate <=> H2O + Phosphoenolpyruvate + CO2 (R00345, EC 4.1.1.31). Catalysed by phosphoenolpyruvate carboxylase: ppc (CULC809_01206).
Step 2: Oxaloacetate => (S)-Malate. (S)-Malate + NAD+ <=> Oxaloacetate + NADH + H+ (R00342, EC 1.1.1.37). Catalysed by malate dehydrogenase: mdh (CULC809_01675).

Reductive pentose phosphate cycle (Calvin cycle) (module M00165, partly present)
Step 1: CO2 + D-Ribulose 1,5-bisphosphate => 3-Phospho-D-glycerate. Reaction R00024. No gene is listed for this step.
Step 2: 3-Phospho-D-glycerate => 3-Phospho-D-glyceroyl phosphate. ATP + 3-Phospho-D-glycerate <=> ADP + 3-Phospho-D-glyceroyl phosphate (R01512, EC 2.7.2.3). Catalysed by phosphoglycerate kinase: pgk (CULC809_01208).
Step 3: 3-Phospho-D-glyceroyl phosphate => D-Glyceraldehyde 3-phosphate. D-Glyceraldehyde 3-phosphate + Orthophosphate + NAD+ <=> 3-Phospho-D-glyceroyl phosphate + NADH + H+ (R01061, EC 1.2.1.12). Catalysed by glyceraldehyde 3-phosphate dehydrogenase (phosphorylating): gapB (CULC809_00736), gapA (CULC809_01209).
Step 4: D-Glyceraldehyde 3-phosphate <=> Glycerone phosphate (R01015, EC 5.3.1.1). Catalysed by triosephosphate isomerase (TIM): tpi (CULC809_01207).
Step 5: D-Glyceraldehyde 3-phosphate + Glycerone phosphate => D-Fructose 1,6-bisphosphate. D-Fructose 1,6-bisphosphate <=> Glycerone phosphate + D-Glyceraldehyde 3-phosphate (R01068, EC 4.1.2.13). Catalysed by fructose-bisphosphate aldolase, class II: fba (CULC809_01941).
Step 6: D-Fructose 1,6-bisphosphate => D-Fructose 6-phosphate. D-Fructose 1,6-bisphosphate + H2O <=> D-Fructose 6-phosphate + Orthophosphate (R00762, EC 3.1.3.11). Catalysed by fructose-1,6-bisphosphatase II: glpX (CULC809_00782).
Step 7: D-Fructose 6-phosphate + D-Glyceraldehyde 3-phosphate <=> D-Erythrose 4-phosphate + D-Xylulose 5-phosphate (R01067, EC 2.2.1.1). Catalysed by transketolase: tkt (CULC809_01200).
Step 8: D-Erythrose 4-phosphate + Glycerone phosphate => Sedoheptulose 1,7-bisphosphate. Sedoheptulose 1,7-bisphosphate <=> Glycerone phosphate + D-Erythrose 4-phosphate (R01829, EC 4.1.2.13). Catalysed by fructose-bisphosphate aldolase, class II: fba.
Step 9: From the product of step 7: D-Erythrose 4-phosphate + D-Fructose 6-phosphate => Sedoheptulose 7-phosphate + D-Glyceraldehyde 3-phosphate. Sedoheptulose 7-phosphate + D-Glyceraldehyde 3-phosphate <=> D-Erythrose 4-phosphate + D-Fructose 6-phosphate (R08575, EC 2.2.1.2). Catalysed by transaldolase: tal (CULC809_01201).
Step 10: From the product of step 8: Sedoheptulose 1,7-bisphosphate => Sedoheptulose 7-phosphate. Reaction R01845. No gene is listed for this step.
Step 11: Sedoheptulose 7-phosphate + D-Glyceraldehyde 3-phosphate <=> D-Ribose 5-phosphate + D-Xylulose 5-phosphate (R01641, EC 2.2.1.1). Catalysed by transketolase: tkt.
Step 12: D-Ribose 5-phosphate <=> D-Ribulose 5-phosphate (R01056, EC 5.3.1.6). Catalysed by ribose 5-phosphate isomerase B: rpi (CULC809_01685).
Step 13: From the product of step 11: D-Xylulose 5-phosphate => D-Ribulose 5-phosphate. D-Ribulose 5-phosphate <=> D-Xylulose 5-phosphate (R01529, EC 5.1.3.1). Catalysed by ribulose-phosphate 3-epimerase: rpe (CULC809_01219).
Step 14: D-Ribulose 5-phosphate => D-Ribulose 1,5-bisphosphate. Reaction R01523. No gene is listed for this step.

Compounds on the reference map, across all species
H2O; CO2; Pyruvate; Oxaloacetate; L-Alanine; L-Aspartate; Phosphoenolpyruvate; D-Fructose 6-phosphate; Glycerone phosphate; D-Ribose 5-phosphate; D-Glyceraldehyde 3-phosphate; (S)-Malate; 3-Phospho-D-glycerate; D-Ribulose 5-phosphate; D-Xylulose 5-phosphate; 3-Phospho-D-glyceroyl phosphate; D-Erythrose 4-phosphate; D-Fructose 1,6-bisphosphate; Sedoheptulose 1,7-bisphosphate; D-Ribulose 1,5-bisphosphate; Sedoheptulose 7-phosphate

Modules complete in this genome
- CAM (Crassulacean acid metabolism), dark (M00168)

Related pathways
- Glycolysis / Gluconeogenesis; Phenylalanine, tyrosine and tryptophan biosynthesis; Glyoxylate and dicarboxylate metabolism; Other carbon fixation pathways
